Ubiquinone biosynthesis in Phaeobacter porticola

Class: Cofactor biosynthesis. Proteins placed by automatic annotation (unreviewed entries).

Member: 4-hydroxybenzoate polyprenyltransferase (EC 2.5.1.39). Genes: ubiA (PhaeoP97_03065, A0A1L3I8I2)
  all-trans-octaprenyl diphosphate + 4-hydroxybenzoate = 4-hydroxy-3-(all-trans-octaprenyl)benzoate + diphosphate [RHEA:27782]
Member: 2-methoxy-6-polyprenyl-1,4-benzoquinol methylase (EC 2.1.1.201); demethylmenaquinone methyltransferase (EC 2.1.1.163). Genes: ubiE_2 (PhaeoP97_03554, A0A1L3IA04)
  a 2-methoxy-6-(all-trans-polyprenyl)benzene-1,4-diol + S-adenosyl-L-methionine = a 5-methoxy-2-methyl-3-(all-trans-polyprenyl)benzene-1,4-diol + S-adenosyl-L-homocysteine + H(+) [RHEA:28286]
  a 2-demethylmenaquinol + S-adenosyl-L-methionine = a menaquinol + S-adenosyl-L-homocysteine + H(+) [RHEA:42640]
Member: 3-demethylubiquinol 3-O-methyltransferase (EC 2.1.1.64); 2-polyprenyl-6-hydroxyphenol methylase (EC 2.1.1.222). Genes: ubiG (PhaeoP97_03480, A0A1L3I9U2)
  a 3-demethylubiquinol + S-adenosyl-L-methionine = a ubiquinol + S-adenosyl-L-homocysteine + H(+) [RHEA:44380]
  a 3-(all-trans-polyprenyl)benzene-1,2-diol + S-adenosyl-L-methionine = a 2-methoxy-6-(all-trans-polyprenyl)phenol + S-adenosyl-L-homocysteine + H(+) [RHEA:31411]
Other members. Genes: PhaeoP97_02690 (A0A1L3I7P2), PhaeoP97_03236 (A0A1L3I8V4), ubiB (PhaeoP97_03553, A0A1L3I9Z7)
